Pyridoxine 5'-phosphate biosynthesis in Stieleria marina

Class: Cofactor biosynthesis. Proteins placed by automatic annotation (unreviewed entries).

Sub-pathway: pyridoxine 5'-phosphate from D-erythrose 4-phosphate
Step 3 of 5: phosphoserine transaminase (EC 2.6.1.52). Genes: serC (K239x_08430, A0A517NP62)
  O-phospho-L-serine + 2-oxoglutarate = 3-phosphooxypyruvate + L-glutamate [RHEA:14329]
  4-(phosphooxy)-L-threonine + 2-oxoglutarate = (R)-3-hydroxy-2-oxo-4-phosphooxybutanoate + L-glutamate [RHEA:16573]
Step 5 of 5: pyridoxine 5'-phosphate synthase (EC 2.6.99.2). Genes: pdxJ (K239x_25300, A0A517NTX4)
  3-amino-2-oxopropyl phosphate + 1-deoxy-D-xylulose 5-phosphate = pyridoxine 5'-phosphate + phosphate + 2 H2O + H(+) [RHEA:15265]
